L-valine biosynthesis in Neisseria arctica

Class: Amino-acid biosynthesis. Proteins placed by automatic annotation (unreviewed entries).

Sub-pathway: L-valine from pyruvate
Step 1 of 4: acetolactate synthase (EC 2.2.1.6). Genes: PL75_07830 (A0A0J0YQQ2), PL75_07835 (A0A0J1C2I1)
  2 pyruvate + H(+) = (2S)-2-acetolactate + CO2 [RHEA:25249]
Step 2 of 4: ketol-acid reductoisomerase (NADP(+)) (EC 1.1.1.86); ketol-acid reductoisomerase [NAD(P)(+)] (EC 1.1.1.383). Genes: ilvC (PL75_07825, A0A0J0YQP2)
  (2R)-2,3-dihydroxy-3-methylbutanoate + NADP(+) = (2S)-2-acetolactate + NADPH + H(+) [RHEA:22068]
  (2R,3R)-2,3-dihydroxy-3-methylpentanoate + NADP(+) = (S)-2-ethyl-2-hydroxy-3-oxobutanoate + NADPH + H(+) [RHEA:13493]
Step 3 of 4: dihydroxy-acid dehydratase (EC 4.2.1.9). Genes: ilvD (PL75_02395, A0A0J0YTK8)
  (2R,3R)-2,3-dihydroxy-3-methylpentanoate = (S)-3-methyl-2-oxopentanoate + H2O [RHEA:27694]
  (2R)-2,3-dihydroxy-3-methylbutanoate = 3-methyl-2-oxobutanoate + H2O [RHEA:24809]
Step 4 of 4: branched-chain-amino-acid transaminase (EC 2.6.1.42). Genes: ilvE (PL75_07175, A0A0J0YRA2)
  L-valine + 2-oxoglutarate = 3-methyl-2-oxobutanoate + L-glutamate [RHEA:24813]
  L-isoleucine + 2-oxoglutarate = (S)-3-methyl-2-oxopentanoate + L-glutamate [RHEA:24801]
  L-leucine + 2-oxoglutarate = 4-methyl-2-oxopentanoate + L-glutamate [RHEA:18321]
